# QRFPR
Organism: Ovis aries

Ligands in cell-cell communication lists:
QRFP: listed by ConnectomeDB2025; inferred from the human pair; PMID 12714592, 38897996